Organism: Thiothrix subterranea Ku-5, genome GCF_016772315.1 (Gammaproteobacteria); 2 of 2 orthologous groups of one pathway present.

- AceA, Isocitrate lyase (COG2224; EC 4.1.3.1): HMY34_RS15525 (WP_202716352.1, 436 aa)
  D-threo-isocitrate = glyoxylate + succinate
- AceB, Malate synthase (COG2225; EC 2.3.3.9): HMY34_RS07655 (WP_202718664.1, 725 aa)
  glyoxylate + acetyl-CoA + H2O = (S)-malate + CoA + H(+)

Pathway or system: TCA cycle, glyoxylate bypass.
